Organism: Halosaccharopolyspora lacisalsi. Proteins placed by automatic annotation (unreviewed entries).

Other members. Genes: pafA (FHX42_001015, A0A839DTS5)

Pathway: protein pupylation (protein modification) in Halosaccharopolyspora lacisalsi.
